Organism: Penicillium freii. Proteins placed by automatic annotation (unreviewed entries).

Other members. Genes: ACN42_g10752 (A0A101M9K9), ACN42_g10691 (A0A101M9L7), ACN42_g9410 (A0A101MC77), ACN42_g8530 (A0A101MDK7), ACN42_g8108 (A0A101MEB8), ACN42_g6547 (A0A101MHB6), ACN42_g6389 (A0A101MHL4), ACN42_g6424 (A0A101MHV5), ACN42_g4094 (A0A101MLY9), ACN42_g1982 (A0A101MQW9), ACN42_g1282 (A0A101MS89), ACN42_g807 (A0A101MT22), ACN42_g768 (A0A101MTD1), ACN42_g3999 (A0A117NPX9), ACN42_g3068 (A0A117NQH6), ACN42_g1635 (A0A117NRE6), ACN42_g11198 (A0A124GPU2)

Pathway: glycosylphosphatidylinositol-anchor biosynthesis (glycolipid biosynthesis) in Penicillium freii.
